# Protein homeostasis > proteolysis > serine-type peptidase activities > S8-class protease (subtilisin) families > protease (SBT2)

Organism: Phyllostachys edulis
Source: MapMan bin assignment (PLAZA 5.0)

Genes assigned to this bin (5):
PH02Gene12851 PH02Gene02012 PH02Gene35445 PH02Gene00734 PH02Gene44689

Identifier: 19.4.2.1.2
Parent bin: Protein homeostasis > proteolysis > serine-type peptidase activities > S8-class protease (subtilisin) families
